# RNA biosynthesis > organelle machinery > RNA polymerase activities > plastid-encoded RNA polymerase (PEP) complex > regulatory co-factor components > component PRIN2

Organism: Petunia axillaris
Source: MapMan bin assignment (PLAZA 5.0)

Genes assigned to this bin (2):
- Peaxi162Scf00421g00711
- Peaxi162Scf00421g00615

Identifier: 15.6.1.2.3.9
Parent bin: RNA biosynthesis > organelle machinery > RNA polymerase activities > plastid-encoded RNA polymerase (PEP) complex > regulatory co-factor components
